Nitrogen metabolism in Aureobasidium subglaciale EXF-2481

Class: Energy metabolism. Proteins placed by automatic annotation (unreviewed entries).

Member: glutamate synthase (NADH) (EC 1.4.1.14). Genes: AUEXF2481DRAFT_69609 (A0A074YXZ4)
  2 L-glutamate + NAD(+) = L-glutamine + 2-oxoglutarate + NADH + H(+) [RHEA:13753]
